A KEGG organism pathway
Organism: Limnospira indica (Prokaryotes > Bacteria > Cyanobacteriota > Limnospira)
Genes are placed on KEGG's reference pathway by orthology. The organism may not use every step.
Only part of this genome's gene assignments is listed here.

Reactions
- L-Selenocysteine => L-Alanine + Hydrogen selenide. L-Selenocysteine + Reduced acceptor <=> Hydrogen selenide + L-Alanine + Acceptor (R03599, EC 4.4.1.16). Catalysed by cysteine desulfurase / selenocysteine lyase: sufS (H2674_07910).
- Selenate => Adenylyl selenate. ATP + Selenate <=> Diphosphate + Adenylyl selenate (R04929, EC 2.7.7.4). Catalysed by sulfate adenylyltransferase: sat (H2674_25305).
- Selenohomocysteine => L-Selenomethionine. Selenohomocysteine + 5-Methyltetrahydropteroyltri-L-glutamate <=> L-Selenomethionine + Tetrahydropteroyltri-L-glutamate (R09365, EC 2.1.1.13, 2.1.1.14). Catalysed by 5-methyltetrahydrofolate--homocysteine methyltransferase: metH (H2674_22325); 5-methyltetrahydropteroyltriglutamate--homocysteine methyltransferase: metE (H2674_24920).
- Selenite => Hydrogen selenide. Hydrogen selenide + 3 NADP+ + 3 H2O <=> Selenite + 3 NADPH + 5 H+ (R03596, EC 1.8.1.9). Catalysed by thioredoxin reductase (NADPH): trxB (H2674_19205).
- Methylselenic acid => Methaneselenol. 2 NADPH + 2 H+ + Methylselenic acid <=> 2 NADP+ + 2 H2O + Methaneselenol (R09372, EC 1.8.1.9). Catalysed by thioredoxin reductase (NADPH): trxB.

This pathway is Selenocompound metabolism - Limnospira indica.
KEGG pathway lix00450
Class: Metabolism > Metabolism of other amino acids
